Organism: Pontivivens marinum. Proteins placed by automatic annotation (unreviewed entries).

Member: glucose-6-phosphate isomerase (EC 5.3.1.9). Genes: pgi (SAMN06273572_101973, A0A2C9CPH1)
  alpha-D-glucose 6-phosphate = beta-D-fructose 6-phosphate [RHEA:11816]
Member: triose-phosphate isomerase (EC 5.3.1.1). Genes: tpiA (SAMN06273572_11040, A0A2C9CY42)
  D-glyceraldehyde 3-phosphate = dihydroxyacetone phosphate [RHEA:18585]
Member: phosphoenolpyruvate carboxykinase (ATP) (EC 4.1.1.49). Genes: pckA (SAMN06273572_101330, A0A2C9CML1)
  oxaloacetate + ATP = phosphoenolpyruvate + ADP + CO2 [RHEA:18617]
Member: pyruvate carboxylase (EC 6.4.1.1). Genes: SAMN06273572_101785 (A0A2C9CNN8)
  hydrogencarbonate + pyruvate + ATP = oxaloacetate + ADP + phosphate + H(+) [RHEA:20844]

Pathway: gluconeogenesis (carbohydrate biosynthesis) in Pontivivens marinum.
